Pathway: Arginine and proline metabolism - Thiothrix winogradskyi
KEGG pathway twn00330
Organism: Thiothrix winogradskyi (Prokaryotes > Bacteria > other Gammaproteobacteria > Thiothrix)
Genes are placed on KEGG's reference pathway by orthology. The organism may not use every step.
Class: Metabolism > Amino acid metabolism

Proline biosynthesis, glutamate => proline (module M00015, complete in this genome)
Step 1: L-Glutamate => L-Glutamyl 5-phosphate. ATP + L-Glutamate <=> ADP + L-Glutamyl 5-phosphate (R00239, EC 2.7.2.11). Catalysed by glutamate 5-kinase: proB (L2Y54_04965).
Step 2: L-Glutamyl 5-phosphate => L-Glutamate 5-semialdehyde. L-Glutamate 5-semialdehyde + Orthophosphate + NADP+ <=> L-Glutamyl 5-phosphate + NADPH + H+ (R03313, EC 1.2.1.41). Catalysed by glutamate-5-semialdehyde dehydrogenase: L2Y54_17750.
Step 3: L-Glutamate 5-semialdehyde <=> (S)-1-Pyrroline-5-carboxylate. L-Glutamate 5-semialdehyde <=> (S)-1-Pyrroline-5-carboxylate + H2O (R03314). Non-enzymatic.
Step 4: (S)-1-Pyrroline-5-carboxylate <=> L-Proline. L-Proline + NADP+ <=> (S)-1-Pyrroline-5-carboxylate + NADPH + H+ (R01251, EC 1.5.1.2). Catalysed by pyrroline-5-carboxylate reductase: proC (L2Y54_05700).

Polyamine biosynthesis, arginine => agmatine => putrescine => spermidine (module M00133, partly present)
Step 1: L-Arginine => Agmatine. L-Arginine <=> Agmatine + CO2 (R00566, EC 4.1.1.19). Catalysed by arginine decarboxylase: speA (L2Y54_00355).
Step 2: Agmatine => Putrescine. Reaction R01157. No gene is listed for this step.
Step 3: New starting compound: S-Adenosyl-L-methionine => S-Adenosylmethioninamine. S-Adenosyl-L-methionine + H+ <=> S-Adenosylmethioninamine + CO2 (R00178, EC 4.1.1.50). Catalysed by S-adenosylmethionine decarboxylase: speD (L2Y54_04900).
Step 4: S-Adenosylmethioninamine + Putrescine => Spermidine. S-Adenosylmethioninamine + Putrescine <=> 5'-Methylthioadenosine + Spermidine (R01920, EC 2.5.1.16). Catalysed by spermidine synthase: speE (L2Y54_04175).

GABA biosynthesis, prokaryotes, putrescine => GABA (module M00136, partly present)
Step 1: Putrescine => gamma-L-Glutamylputrescine. Reaction R07414. No gene is listed for this step.
Step 2: gamma-L-Glutamylputrescine => gamma-Glutamyl-gamma-aminobutyraldehyde. gamma-L-Glutamylputrescine + H2O + Oxygen <=> gamma-Glutamyl-gamma-aminobutyraldehyde + Ammonia + Hydrogen peroxide (R07415, EC 1.4.3.-). Catalysed by gamma-glutamylputrescine oxidase: L2Y54_18320.
Step 3: gamma-Glutamyl-gamma-aminobutyraldehyde => 4-(L-gamma-Glutamylamino)butanoate. gamma-Glutamyl-gamma-aminobutyraldehyde + NAD+ + H2O <=> 4-(L-gamma-Glutamylamino)butanoate + NADH + H+ (R07417, EC 1.2.1.99). Catalysed by 4-(gamma-glutamylamino)butanal dehydrogenase: L2Y54_18310. Alternatively: gamma-Glutamyl-gamma-aminobutyraldehyde + NADP+ + H2O <=> 4-(L-gamma-Glutamylamino)butanoate + NADPH + H+ (R07418, EC 1.2.1.99). Catalysed by 4-(gamma-glutamylamino)butanal dehydrogenase: L2Y54_18310.
Step 4: 4-(L-gamma-Glutamylamino)butanoate => 4-Aminobutanoate. Reaction R07419. No gene is listed for this step.

Further reactions
* (S)-1-Pyrroline-5-carboxylate <=> L-Proline. L-Proline + NAD+ <=> (S)-1-Pyrroline-5-carboxylate + NADH + H+ (R01248, EC 1.5.1.2). Catalysed by pyrroline-5-carboxylate reductase: proC.
* N-Carbamoylputrescine => Putrescine. N-Carbamoylputrescine + H2O <=> Putrescine + CO2 + Ammonia (R01152, EC 3.5.1.53). Catalysed by N-carbamoylputrescine amidase: L2Y54_15590.
* L-1-Pyrroline-3-hydroxy-5-carboxylate => Hydroxyproline. Hydroxyproline + NAD+ <=> L-1-Pyrroline-3-hydroxy-5-carboxylate + NADH + H+ (R03291, EC 1.5.1.2). Catalysed by pyrroline-5-carboxylate reductase: proC.
* L-1-Pyrroline-3-hydroxy-5-carboxylate => Hydroxyproline. Hydroxyproline + NADP+ <=> L-1-Pyrroline-3-hydroxy-5-carboxylate + NADPH + H+ (R03293, EC 1.5.1.2). Catalysed by pyrroline-5-carboxylate reductase: proC.
* L-erythro-4-Hydroxyglutamate => (4R)-4-Hydroxy-2-oxoglutarate. L-erythro-4-Hydroxyglutamate + 2-Oxoglutarate <=> (4R)-4-Hydroxy-2-oxoglutarate + L-Glutamate (R05052, EC 2.6.1.1). Catalysed by aspartate aminotransferase: L2Y54_15600.
* Peptide => L-Proline. Peptide + H2O <=> L-Proline + Peptide (R00135, EC 3.4.11.5). Catalysed by proline iminopeptidase: pip (L2Y54_01750).

Modules complete in this genome
* Proline biosynthesis, glutamate => proline (M00015)
